Clusters of the STRING functional association network
Organism: Malus domestica

Mixed, incl. Gamma interferon inducible lysosomal thiol reductase GILT, and Vesicle uncoating: DVH24_019065, DVH24_041684, DVH24_027143, DVH24_020208, DVH24_038422, DVH24_026421
U4 snRNA 3-end processing, and PMC2NT (NUC016) domain: DVH24_028035, DVH24_019044, DVH24_039593, DVH24_005010, DVH24_036856, DVH24_020396, DVH24_033097, DVH24_003866, DVH24_022381, DVH24_014468
Bap31/Bap29 transmembrane region, and Transcription factor RKD-like: DVH24_028163, DVH24_003332, DVH24_021160, DVH24_002796, DVH24_018390
Bap31/Bap29 transmembrane region, and Organic solute transporter Ostalpha: DVH24_019068, DVH24_036418, DVH24_028579, DVH24_010374, DVH24_015013
Lipid transport, and Fungal lipase-like domain: DVH24_007696, DVH24_023574, DVH24_023597, DVH24_040222, DVH24_010625
U4 snRNA 3-end processing: DVH24_028035, DVH24_039593, DVH24_005010, DVH24_036856, DVH24_014468
Dynamin, GTPase region, conserved site, and SH3 domain: DVH24_012958, DVH24_017421, DVH24_011890, DVH24_008253, DVH24_011349, DVH24_005480
Mixed, incl. LETM1/MDM38-like, and Immunoglobulin-like domain: DVH24_007626, DVH24_031480, DVH24_021317, DVH24_003741, DVH24_028570
Mixed, incl. Glycoside hydrolase, family 16, active site, and Sodium Bile acid symporter family: DVH24_027446, DVH24_027843, DVH24_028430, DVH24_031174, XET01, DVH24_018864, DVH24_013018, DVH24_012457, DVH24_039417, DVH24_029713, DVH24_029242, DVH24_029712, DVH24_030222, DVH24_002122, DVH24_040211, DVH24_040238, DVH24_004734, DVH24_041158, DVH24_026979, DVH24_027273, DVH24_017021, DVH24_041703, DVH24_015874, DVH24_028492, DVH24_000319, DVH24_032686, DVH24_032687, DVH24_032690, DVH24_032688, DVH24_023903, DVH24_024960, DVH24_008709, DVH24_010384, DVH24_010275, DVH24_008845, DVH24_011695, DVH24_007808, DVH24_000824, DVH24_001339, DVH24_001297, DVH24_006246, DVH24_002640, DVH24_038078, DVH24_006245, DVH24_018461, DVH24_017889, DVH24_038407, DVH24_006242, DVH24_026133, DVH24_005287, DVH24_030813, DVH24_022898, DVH24_027842
Mixed, incl. Glycoside hydrolase, family 16, active site, and Retromer complex: DVH24_027446, DVH24_027843, DVH24_031174, XET01, DVH24_018864, DVH24_013018, DVH24_012457, DVH24_029713, DVH24_029242, DVH24_029712, DVH24_030222, DVH24_002122, DVH24_040211, DVH24_004734, DVH24_041158, DVH24_027273, DVH24_017021, DVH24_000319, DVH24_032686, DVH24_032687, DVH24_032690, DVH24_032688, DVH24_024960, DVH24_010384, DVH24_008845, DVH24_011695, DVH24_000824, DVH24_002640, DVH24_038078, DVH24_018461, DVH24_017889, DVH24_026133, DVH24_022898, DVH24_027842
Glycoside hydrolase, family 16, active site, and Retromer complex: DVH24_027446, DVH24_027843, XET01, DVH24_018864, DVH24_013018, DVH24_029713, DVH24_029712, DVH24_030222, DVH24_002122, DVH24_040211, DVH24_041158, DVH24_027273, DVH24_017021, DVH24_000319, DVH24_032686, DVH24_032687, DVH24_032690, DVH24_032688, DVH24_024960, DVH24_010384, DVH24_008845, DVH24_011695, DVH24_000824, DVH24_002640, DVH24_018461, DVH24_026133, DVH24_022898, DVH24_027842
Glycoside hydrolase, family 16, active site, and Retromer complex: XET01, DVH24_018864, DVH24_013018, DVH24_029713, DVH24_029712, DVH24_030222, DVH24_002122, DVH24_040211, DVH24_041158, DVH24_017021, DVH24_032690, DVH24_024960, DVH24_010384, DVH24_008845, DVH24_011695, DVH24_000824, DVH24_018461, DVH24_026133, DVH24_022898, DVH24_027842
Retromer complex, and Beta-glucanase: DVH24_018864, DVH24_013018, DVH24_029713, DVH24_029712, DVH24_030222, DVH24_002122, DVH24_040211, DVH24_017021, DVH24_024960, DVH24_010384, DVH24_008845, DVH24_011695, DVH24_018461, DVH24_026133, DVH24_022898
WNT ligand biogenesis and trafficking, and Iron/manganese superoxide dismutases, C-terminal domain: DVH24_018864, DVH24_013018, DVH24_029713, DVH24_029712, DVH24_002122, DVH24_040211, DVH24_024960, DVH24_008845, DVH24_011695, DVH24_018461
Vacuolar protein sorting-associated protein 35, and Arrestin-like, C-terminal: DVH24_013018, DVH24_029713, DVH24_024960, DVH24_008845, DVH24_018461
Late embryogenesis abundant protein, and IAA-Ala conjugate hydrolase activity: DVH24_027446, DVH24_027273, DVH24_000319, DVH24_032687, DVH24_032688, DVH24_002640
Regulation of cytoplasmic transport, and Inositol tetrakisphosphate 1-kinase activity: DVH24_031174, DVH24_012457, DVH24_029242, DVH24_004734, DVH24_038078, DVH24_017889
Mixed, incl. Sodium Bile acid symporter family, and BLOC complex: DVH24_028430, DVH24_039417, DVH24_040238, DVH24_026979, DVH24_041703, DVH24_015874, DVH24_028492, DVH24_023903, DVH24_008709, DVH24_010275, DVH24_007808, DVH24_001339, DVH24_001297, DVH24_006246, DVH24_006245, DVH24_038407, DVH24_006242, DVH24_005287, DVH24_030813
Mixed, incl. BLOC complex, and BLOC-1-related complex subunit 8: DVH24_028430, DVH24_039417, DVH24_040238, DVH24_041703, DVH24_023903, DVH24_008709, DVH24_007808, DVH24_038407, DVH24_005287, DVH24_030813
BLOC complex, and BLOC-1-related complex subunit 8: DVH24_028430, DVH24_041703, DVH24_023903, DVH24_038407, DVH24_005287
Sodium Bile acid symporter family: DVH24_026979, DVH24_015874, DVH24_028492, DVH24_010275, DVH24_001339, DVH24_006246, DVH24_006245, DVH24_006242
O-acyltransferase, WSD1-like, N-terminal: DVH24_031033, DVH24_031047, DVH24_031417, DVH24_031036, DVH24_018291
Synaptotagmin, SMP domain, and Sterol transport protein NPC2-like: DVH24_037305, DVH24_013014, DVH24_019303, DVH24_005092, DVH24_005235, DVH24_003225, DVH24_041994, DVH24_022132, DVH24_020102, DVH24_023940, DVH24_023939, DVH24_026072, DVH24_005246
Domain involved in innate immunity and lipid metabolism., and Synaptotagmin, SMP domain: DVH24_013014, DVH24_019303, DVH24_005235, DVH24_022132, DVH24_023940, DVH24_005246
Mixed, incl. Nuclear inner membrane, and SMN complex: DVH24_028427, DVH24_007354, DVH24_012250, DVH24_025356, DVH24_016598, DVH24_019001, DVH24_039826, DVH24_040562, DVH24_035117, DVH24_035116, DVH24_035114, DVH24_020519, DVH24_020180, DVH24_033544, DVH24_020968, DVH24_033381, DVH24_015821, DVH24_015820, DVH24_011817, DVH24_006346, DVH24_033986
Mixed, incl. SMN complex, and WPP domain-interacting tail-anchored protein: DVH24_028427, DVH24_007354, DVH24_012250, DVH24_025356, DVH24_019001, DVH24_040562, DVH24_035117, DVH24_035116, DVH24_035114, DVH24_020519, DVH24_020968, DVH24_011817
Mixed, incl. WPP domain-interacting tail-anchored protein, and Nuclear inner membrane: DVH24_028427, DVH24_007354, DVH24_012250, DVH24_040562, DVH24_020519, DVH24_020968, DVH24_011817
Nuclear mRNA surveillance: DVH24_018746, DVH24_021274, DVH24_041559, DVH24_013184, DVH24_032480
SUN domain-containing protein 1-5, and Short-chain dehydrogenase/reductase, conserved site: DVH24_016598, DVH24_039826, DVH24_015821, DVH24_015820, DVH24_006346, DVH24_033986
Mixed, incl. Bet v I type allergen, and Formin-like family, plant: DVH24_012170, DVH24_012302, DVH24_012980, DVH24_012169, DVH24_012141, DVH24_036597, DVH24_021345, DVH24_015172, DVH24_007973, DVH24_025437, DVH24_025441, pf-1
Bet v I type allergen, and Profilin: DVH24_012980, DVH24_007973, DVH24_025437, DVH24_025441, pf-1
Formin-like family, plant, and Exonuclease activity: DVH24_012302, DVH24_012169, DVH24_012141, DVH24_036597, DVH24_015172
ANK repeat: DVH24_030869, DVH24_031486, DVH24_037381, DVH24_015732, DVH24_037365, DVH24_018555, DVH24_012160, DVH24_015477, DVH24_033805, DVH24_029488, DVH24_023476, DVH24_002284, DVH24_001862, DVH24_004524, DVH24_004453, DVH24_041024, DVH24_036587, DVH24_036627, DVH24_036596, DVH24_036592, DVH24_036594, DVH24_003469, DVH24_013130, DVH24_027176, DVH24_032837, DVH24_002515, DVH24_034736, DVH24_031651, DVH24_031638, DVH24_020490, DVH24_021057, DVH24_024713, DVH24_024370, DVH24_024065, DVH24_009738, DVH24_010233, DVH24_010753, DVH24_009723, DVH24_030649, DVH24_010757, DVH24_000830, DVH24_026849, DVH24_002758, DVH24_002929, DVH24_001427, DVH24_026784, DVH24_003816, DVH24_038662, DVH24_038675, DVH24_026125, DVH24_018166, DVH24_017565, DVH24_022583, DVH24_018387, DVH24_023173, DVH24_022915, DVH24_022387
ANK repeat: DVH24_031486, DVH24_037381, DVH24_015732, DVH24_018555, DVH24_012160, DVH24_015477, DVH24_033805, DVH24_029488, DVH24_002284, DVH24_001862, DVH24_004524, DVH24_041024, DVH24_036587, DVH24_036627, DVH24_036592, DVH24_036594, DVH24_003469, DVH24_013130, DVH24_027176, DVH24_032837, DVH24_002515, DVH24_034736, DVH24_031638, DVH24_020490, DVH24_021057, DVH24_024713, DVH24_024370, DVH24_024065, DVH24_009738, DVH24_010233, DVH24_010753, DVH24_009723, DVH24_030649, DVH24_010757, DVH24_026849, DVH24_002758, DVH24_002929, DVH24_001427, DVH24_003816, DVH24_038662, DVH24_038675, DVH24_026125, DVH24_018166, DVH24_017565, DVH24_022583, DVH24_023173, DVH24_022915, DVH24_022387
ANK repeat: DVH24_037381, DVH24_015732, DVH24_018555, DVH24_012160, DVH24_015477, DVH24_029488, DVH24_002284, DVH24_001862, DVH24_041024, DVH24_036627, DVH24_036592, DVH24_036594, DVH24_003469, DVH24_013130, DVH24_027176, DVH24_032837, DVH24_002515, DVH24_034736, DVH24_031638, DVH24_020490, DVH24_021057, DVH24_024713, DVH24_024370, DVH24_024065, DVH24_009738, DVH24_010233, DVH24_010753, DVH24_009723, DVH24_030649, DVH24_026849, DVH24_001427, DVH24_003816, DVH24_038662, DVH24_038675, DVH24_026125, DVH24_018166, DVH24_017565, DVH24_022583, DVH24_023173, DVH24_022915, DVH24_022387
ANK repeat: DVH24_037381, DVH24_015732, DVH24_018555, DVH24_012160, DVH24_015477, DVH24_029488, DVH24_002284, DVH24_001862, DVH24_041024, DVH24_036627, DVH24_036594, DVH24_003469, DVH24_032837, DVH24_002515, DVH24_034736, DVH24_031638, DVH24_021057, DVH24_024713, DVH24_024370, DVH24_024065, DVH24_009738, DVH24_010233, DVH24_010753, DVH24_009723, DVH24_030649, DVH24_001427, DVH24_003816, DVH24_038662, DVH24_038675, DVH24_026125, DVH24_018166, DVH24_017565, DVH24_022583, DVH24_023173, DVH24_022915, DVH24_022387
ANK repeat: DVH24_037381, DVH24_015732, DVH24_018555, DVH24_012160, DVH24_015477, DVH24_029488, DVH24_002284, DVH24_001862, DVH24_032837, DVH24_002515, DVH24_034736, DVH24_031638, DVH24_024713, DVH24_024370, DVH24_024065, DVH24_009738, DVH24_010233, DVH24_010753, DVH24_030649, DVH24_003816, DVH24_038662, DVH24_026125, DVH24_018166, DVH24_022583, DVH24_023173, DVH24_022387
ANK repeat: DVH24_037381, DVH24_015732, DVH24_018555, DVH24_015477, DVH24_029488, DVH24_001862, DVH24_002515, DVH24_034736, DVH24_031638, DVH24_024713, DVH24_024370, DVH24_024065, DVH24_009738, DVH24_010233, DVH24_010753, DVH24_030649, DVH24_003816, DVH24_038662, DVH24_018166, DVH24_022583, DVH24_023173
Mixed, incl. Glycolipid binding, and Cell-cell recognition: DVH24_037381, DVH24_015732, DVH24_029488, DVH24_002515, DVH24_034736, DVH24_031638, DVH24_024065, DVH24_009738, DVH24_010233, DVH24_018166, DVH24_023173
Mixed, incl. Glycolipid binding, and Cell-cell recognition: DVH24_015732, DVH24_002515, DVH24_034736, DVH24_031638, DVH24_024065, DVH24_018166
